Arginine biosynthesis - Tupaia chinensis (Chinese tree shrew)
KEGG pathway tup00220
Organism: Tupaia chinensis (Chinese tree shrew) (Eukaryotes > Animals > Mammals > Scandentia)
Genes are placed on KEGG's reference pathway by orthology. The organism may not use every step.
Class: Metabolism > Amino acid metabolism

Urea cycle (module M00029, complete in this genome)
(1) Ammonia => Carbamoyl phosphate. 2 ATP + Ammonia + CO2 + H2O <=> 2 ADP + Orthophosphate + Carbamoyl phosphate (R00149, EC 6.3.4.16). Catalysed by carbamoyl-phosphate synthase (ammonia): CPS1 (102491899).
(2) Carbamoyl phosphate + L-Ornithine => L-Citrulline. Carbamoyl phosphate + L-Ornithine <=> Orthophosphate + L-Citrulline (R01398, EC 2.1.3.3). Catalysed by ornithine carbamoyltransferase: OTC (102501233).
(3) L-Citrulline + L-Aspartate => N-(L-Arginino)succinate. ATP + L-Citrulline + L-Aspartate <=> AMP + Diphosphate + N-(L-Arginino)succinate (R01954, EC 6.3.4.5). Catalysed by argininosuccinate synthase: ASS1 (102491717).
(4) N-(L-Arginino)succinate => L-Arginine + Fumarate. N-(L-Arginino)succinate <=> Fumarate + L-Arginine (R01086, EC 4.3.2.1). Catalysed by argininosuccinate lyase: ASL (102473373).
(5) L-Arginine => L-Ornithine + Urea. L-Arginine + H2O <=> L-Ornithine + Urea (R00551, EC 3.5.3.1). Catalysed by arginase: ARG1 (102479659), ARG2 (102502017).

Ornithine-ammonia cycle (module M00978, partly present)
(1) Ammonia => L-Glutamine. ATP + L-Glutamate + Ammonia <=> ADP + Orthophosphate + L-Glutamine (R00253, EC 6.3.1.2). Catalysed by glutamine synthetase: GLUL (102491090).
(2) L-Glutamine => Carbamoyl phosphate. 2 ATP + L-Glutamine + HCO3- + H2O <=> 2 ADP + Orthophosphate + L-Glutamate + Carbamoyl phosphate (R00575, EC 6.3.5.5). Catalysed by carbamoyl-phosphate synthase / aspartate carbamoyltransferase / dihydroorotase: CAD (102478104).
(3) Carbamoyl phosphate => L-Citrulline. Reaction R01398 (OTC), as in step 2 of module M00029.
(4) L-Citrulline => N-(L-Arginino)succinate. Reaction R01954 (ASS1), as in step 3 of module M00029.
(5) N-(L-Arginino)succinate => L-Arginine. Reaction R01086 (ASL), as in step 4 of module M00029.
(6) L-Arginine => CO2 + Ammonia. Reaction R13308. No gene is listed for this step.

Further reactions
L-Glutamate => N-Acetyl-L-glutamate. Acetyl-CoA + L-Glutamate <=> CoA + N-Acetyl-L-glutamate (R00259, EC 2.3.1.1). Catalysed by N-acetylglutamate synthase: NAGS (102482669).
N-Acetylornithine => L-Ornithine. N-Acetylornithine + H2O <=> Acetate + L-Ornithine (R00669, EC 3.5.1.14). Catalysed by aminoacylase: ACY1 (102503256).
L-Glutamate <=> Ammonia. L-Glutamate + NAD+ + H2O <=> 2-Oxoglutarate + Ammonia + NADH + H+ (R00243, EC 1.4.1.3). Catalysed by glutamate dehydrogenase (NAD(P)+): GLUD1 (102487235).
L-Glutamate <=> Ammonia. L-Glutamate + NADP+ + H2O <=> 2-Oxoglutarate + Ammonia + NADPH + H+ (R00248, EC 1.4.1.3). Catalysed by glutamate dehydrogenase (NAD(P)+): GLUD1.
L-Arginine <=> L-Citrulline. 2 L-Arginine + 4 Oxygen + 3 NADPH + 3 H+ <=> 2 Nitric oxide + 2 L-Citrulline + 3 NADP+ + 4 H2O (R00557, EC 1.14.13.39). Catalysed by nitric-oxide synthase, brain: NOS1 (102480558); nitric-oxide synthase, inducible: NOS2 (102471872); nitric-oxide synthase, endothelial: NOS3 (102495986).
L-Glutamine => Ammonia. L-Glutamine + H2O <=> L-Glutamate + Ammonia (R00256, EC 3.5.1.2, 6.3.5.5). Catalysed by glutaminase: GLS (102477418), GLS2 (102482233); carbamoyl-phosphate synthase / aspartate carbamoyltransferase / dihydroorotase: CAD.
2-Oxoglutarate => L-Glutamate. L-Alanine + 2-Oxoglutarate <=> Pyruvate + L-Glutamate (R00258, EC 2.6.1.2). Catalysed by alanine transaminase: GPT2 (102470738), GPT (102498588).
2-Oxoglutarate => L-Glutamate. L-Aspartate + 2-Oxoglutarate <=> Oxaloacetate + L-Glutamate (R00355, EC 2.6.1.1). Catalysed by aspartate aminotransferase, cytoplasmic: GOT1L1 (102489665), GOT1 (102497034); aspartate aminotransferase, mitochondrial: GOT2 (102474780).

Modules complete in this genome
Urea cycle (M00029)
Arginine biosynthesis, ornithine => arginine (M00844)
